Organism: Oryza sativa Japonica Group
Source: MapMan bin assignment (MapMan store resource 541)

Genes assigned to this bin (1):
- LOC4324477 (mediator of RNA polymerase II transcription subunit 9)

MapMan bin: RNA biosynthesis > RNA polymerase II-dependent transcription > transcription co-activation > MEDIATOR complex > middle module > component MED9
Identifier: 15.3.4.4.2.3
Parent bin: RNA biosynthesis > RNA polymerase II-dependent transcription > transcription co-activation > MEDIATOR complex > middle module
